Organism: Brassica oleracea
Source: MapMan bin assignment (PLAZA 5.0)

Genes assigned to this bin (6):
BolC2t09422H, BolC3t17736H, BolC5t30686H, BolC6t40124H, BolC7t42755H, BolC8t49697H

MapMan bin: Solute transport > carrier-mediated transport > VIT family > iron cation transporter (VTL)
Identifier: 24.2.12.3
Parent bin: Solute transport > carrier-mediated transport > VIT family
